Organism: Eragrostis curvula
Source: MapMan bin assignment (PLAZA 5.0)

L-galactose biosynthesis pathway (21):
EJB05_29621 EJB05_27600 EJB05_21384 EJB05_55046 EJB05_31788 EJB05_44658 EJB05_05840 EJB05_30255 EJB05_22724 EJB05_27571 EJB05_02214 EJB05_40210 EJB05_05827 EJB05_02690 EJB05_02693 EJB05_01641 EJB05_01643 EJB05_07217 EJB05_18069 EJB05_18471 EJB05_26959

L-gulose and D-gluconorate biosynthesis pathways (15):
EJB05_05915, EJB05_09248, EJB05_10106, EJB05_10114, EJB05_10144, EJB05_10145, EJB05_24221, EJB05_24267, EJB05_25401, EJB05_28319, EJB05_50714, EJB05_55924, EJB05_57508, EJB05_57509, EJB05_57726

Transporter (3):
EJB05_15903, EJB05_15930, EJB05_32410

MapMan bin: Redox homeostasis > ascorbate-based redox regulation > ascorbate metabolism
Identifier: 10.5.6
Parent bin: Redox homeostasis > ascorbate-based redox regulation
Child terms with annotated genes: Redox homeostasis > ascorbate-based redox regulation > ascorbate metabolism > L-galactose biosynthesis pathway (21); Redox homeostasis > ascorbate-based redox regulation > ascorbate metabolism > L-gulose and D-gluconorate biosynthesis pathways (15); Redox homeostasis > ascorbate-based redox regulation > ascorbate metabolism > ascorbate transporter (3)
